CMP-3-deoxy-D-manno-octulosonate biosynthesis in Burkholderia pseudomallei 1026b

Class: Nucleotide-sugar biosynthesis. Proteins placed by automatic annotation (unreviewed entries).

Sub-pathway: CMP-3-deoxy-D-manno-octulosonate from 3-deoxy-D-manno-octulosonate and CTP
Step 1 of 1: 3-deoxy-manno-octulosonate cytidylyltransferase (EC 2.7.7.38). Genes: kdsB (BP1026B_I2671, A0A0H3HMT4)
  3-deoxy-alpha-D-manno-oct-2-ulosonate + CTP = CMP-3-deoxy-beta-D-manno-octulosonate + diphosphate [RHEA:23448]
